MapMan bin: Phytohormone action > signalling peptides > CRP (cysteine-rich-peptide) category > EPF/EPFL-peptide activity > EPF/EPFL-precursor polypeptide
Species: Zea mays
Database: MapMan bin assignment (PLAZA 5.0)
Identifier: 11.10.2.3.1
Parent bin: Phytohormone action > signalling peptides > CRP (cysteine-rich-peptide) category > EPF/EPFL-peptide activity

Genes assigned to this bin (16):
- LOC103653195 (uncharacterized LOC103653195)
- LOC100384386 (uncharacterized LOC100384386)
- Zm00001eb194040
- LOC118473399 (EPIDERMAL PATTERNING FACTOR-like protein 4)
- LOC103641715 (uncharacterized LOC103641715)
- Zm00001eb200540
- LOC103645875 (Protein EPIDERMAL PATTERNING FACTOR 2)
- Zm00001eb032920
- LOC100275730 (uncharacterized LOC100275730)
- LOC100276967 (uncharacterized LOC100276967)
- LOC100278334 (EPIDERMAL PATTERNING FACTOR-like protein 6)
- LOC103650856 (EPIDERMAL PATTERNING FACTOR-like protein 9)
- LOC100216643 (EPIDERMAL PATTERNING FACTOR-like protein 6)
- LOC103639579 (EPIDERMAL PATTERNING FACTOR-like protein 4)
- LOC100501067 (EPIDERMAL PATTERNING FACTOR-like protein 3)
- Zm00001eb255380
